NKX2-2: predicted functional interactions
Reactome functional interaction network. Organism: Homo sapiens.

- NKX2-2 has a predicted functional interaction (classifier score) with HOXD4 (0.90).